Polycyclic aromatic hydrocarbon degradation - Synechocystis sp. PCC 6803
KEGG pathway syn00624
Organism: Synechocystis sp. PCC 6803 (Prokaryotes > Bacteria > Cyanobacteriota > Synechocystis)
Derived from the reference map by orthology, which does not show that the pathway is active here.
Class: Metabolism > Xenobiotics biodegradation and metabolism

Genes:
cbaB (sll1869): 3-chlorobenzoate-3,4-dioxygenase [K00517, K22895; EC 1.14.-.-]
cyp (slr1251): peptidyl-prolyl cis-trans isomerase [K00517, K01802; EC 1.14.-.-, 5.2.1.8]

Compounds on the reference map, across all species:
Catechol; 3,4-Dihydroxybenzoate; 3-Hydroxybenzoate; Salicylate; 3-Carboxy-cis,cis-muconate; 3-(2-Hydroxyphenyl)propanoate; Indanone; Phthalate; Dihydrocoumarin; Naphthalene-1,2-diol; 2-Carboxybenzaldehyde; Phenanthrene-3,4-diol; 1-Hydroxy-2-naphthoate; 3,4-Dihydroxyphthalate; 4,5-Dihydroxyphthalate; (+)-cis-3,4-Dihydrophenanthrene-3,4-diol; 4-Carboxy-2-hydroxymuconate semialdehyde; cis-4,5-Dihydroxycyclohexa-1(6),2-diene-1,2-dicarboxylate; (3S,4R)-3,4-Dihydroxycyclohexa-1,5-diene-1,4-dicarboxylate; Terephthalate; 4-Hydroxyphthalate; Fluoren-9-ol; Fluoren-9-one; Benzo[a]pyrene; Fluorene; 3,4-Dihydroxyfluorene; 2-Hydroxy-4-(1-oxo-1,3-dihydro-2H-inden-2-ylidene)-but-2-enoic acid; 2-Formyl-1-indanone; 3-Hydroxy-1-indanone; (+)-(3S,4R)-cis-3,4-Dihydroxy-3,4-dihydrofluorene; 3,4-Dihydroxy-3,4-dihydro-9-fluorenone; 4-Hydroxy-9-fluorenone; 1,2-Dihydroxyfluorene; 2-Hydroxy-4-(2-oxo-1,3-dihydro-2H-inden-1-ylidene)but-2-enoic acid; 1-Formyl-2-indanone; 2-Indanone; 3-Isochromanone; Phenanthrene; 2-Hydroxy-2H-benzo[h]chromene-2-carboxylate; cis-4-(1'-Hydroxynaphth-2'-yl)-2-oxobut-3-enoate; 1-Hydroxy-2-naphthaldehyde; trans-9(S),10(S)-Dihydrodiolphenanthrene; Phenanthrene-9,10-oxide; 9-Hydroxyphenanthrene; Phenanthrene-1,2-oxide; 1-Phenanthrol; 1-Methoxyphenanthrene; Anthracene; Pyrene; 1-Hydroxypyrene; (3Z)-4-(2-Carboxyphenyl)-2-oxobut-3-enoate; Anthracene-cis-1,2-dihydrodiol; 1,2-Anthracenediol; Anthracene-9,10-dihydrodiol; 9,10-Dihydroxyanthracene; Anthraquinone; 1-Methoxy-2-hydroxyanthracene; 3-(2-Carboxyvinyl)naphthalene-2-carboxylic acid; 4-(3-Hydroxy-2-naphthyl)-2-oxobut-3-enoic acid; 6,7-Benzocoumarin; 3-Hydroxy-2-naphthoate; 2,3-Dihydroxynaphthalene; 3-[6-(Carboxymethylene)cyclohexa-2,4-dien-1-ylidene]-2-oxopropanate; 1,2-Dihydrophthalic acid; 1-Hydro-1,1a-dihydroxy-9-fluorenone; 2,3-Dihydroxy-2'-carboxybiphenyl; 2-Hydroxy-6-oxo-6-(2-carboxyphenyl)-hexa-2,4-dienoate; cis-4,5-Dihydroxy-4,5-dihydropyrene; 4,5-Dihydroxypyrene; Pyrene-4,5-dione; Phenanthrene-4,5-dicarboxylate; Phenanthrene-4-carboxylate; Pyrene-4,5-oxide; trans-4,5-Dihydroxy-4,5-dihydropyrene; cis-3,4-Phenanthrenedihydrodiol-4-carboxylate; Pyrene-1,6-dione; Pyrene-1,8-dione; 1-Methoxypyrene; 1,6-Dimethoxypyrene; 1-Hydroxy-6-methoxypyrene; 1-Methoxypyrene-6,7-oxide; 1,6-Dihydroxypyrene; 1,8-Dihydroxypyrene; 1-Hydroxypyrene-6,7-oxide; 1-Hydroxypyrene-7,8-oxide; Pyrene-1,2-oxide; 1-Pyrenylsulfate; Benzo[a]pyrene-cis-4,5-dihydrodiol; cis-4-(7-Hydroxtpyren-8-yl)-2-oxobut-3-enoate; cis-4-(8-Hydroxypyren-7-yl)-2-oxobut-3-enoate; 7,8-Dihydropyrene-8-carboxylate; 7,8-Dihydropyrene-7-carboxylate; Benzo[a]pyrene-cis-7,8-dihydrodiol; Benzo[a]pyrene-cis-9,10-dihydrodiol; 4,5-Chrysenedicarboxylate; 9,10-Dihydroxybenzo[a]pyrene; 4,5-Dihydroxybenzo[a]pyrene; 11,12-Dihydroxybenzo[a]pyrene; 10-Oxabenzo[def]chrysen-9-one; 5-Chrysenecarboxylate; 4-Chrysenecarboxylate; Benzo[a]pyrene-cis-11,12-dihydrodiol; Benzo[a]pyrene-trans-11,12-dihydrodiol; Benzo[a]pyrene-11,12-epoxide; Phthalate 3,4-cis-dihydrodiol

References:
Wattiau P et al. Fluorene degradation by Sphingomonas sp. LB126 proceeds through protocatechuic acid: a genetic analysis. Res Microbiol 152:861-72 (2001)
Story SP et al. Degradation of aromatic hydrocarbons by Sphingomonas paucimobilis strain EPA505. Arch Environ Contam Toxicol 47:168-76 (2004)
Habe H et al. Characterization of the upper pathway genes for fluorene metabolism in Terrabacter sp. strain DBF63. J Bacteriol 186:5938-44 (2004)
Nojiri H et al. Bacterial degradation of aromatic compounds via angular dioxygenation. J Gen Appl Microbiol 47:279-305 (2001)
Pagnout C et al. Isolation and characterization of a gene cluster involved in PAH degradation in Mycobacterium sp. strain SNP11: expression in Mycobacterium smegmatis mc(2)155. Res Microbiol 158:175-86 (2007)
Dean-Ross D et al. Metabolism of anthracene by a Rhodococcus species. FEMS Microbiol Lett 204:205-11 (2001)
Moody JD et al. Degradation of phenanthrene and anthracene by cell suspensions of Mycobacterium sp. strain PYR-1. Appl Environ Microbiol 67:1476-83 (2001)
van Herwijnen R et al. Degradation of anthracene by Mycobacterium sp. strain LB501T proceeds via a novel pathway, through o-phthalic acid. Appl Environ Microbiol 69:186-90 (2003)
Haritash AK and Kaushik CP. Biodegradation aspects of polycyclic aromatic hydrocarbons (PAHs): a review. J Hazard Mater 169:1-15 (2009)
Liang Y et al. Study of biochemical pathways and enzymes involved in pyrene degradation by Mycobacterium sp. strain KMS. Appl Environ Microbiol 72:7821-8 (2006)
da Silva M et al. Metabolism of aromatic hydrocarbons by the filamentous fungus Cyclothyrium sp. Chemosphere 57:943-52 (2004)
Kim SJ et al. Complete and integrated pyrene degradation pathway in Mycobacterium vanbaalenii PYR-1 based on systems biology. J Bacteriol 189:464-72 (2007)
Wunder T et al. 1-Methoxypyrene and 1,6-dimethoxypyrene: two novel metabolites in fungal metabolism of polycyclic aromatic hydrocarbons. Arch Microbiol 167:310-6 (1997) PMID:9094229
Schneider J et al. Degradation of pyrene, benz[a]anthracene, and benzo[a]pyrene by Mycobacterium sp. strain RJGII-135, isolated from a former coal gasification site. Appl Environ Microbiol 62:13-9 (1996) PMID:8572690
Moody JD et al. Degradation of benzo[a]pyrene by Mycobacterium vanbaalenii PYR-1. Appl Environ Microbiol 70:340-5 (2004)
Eaton RW. Plasmid-encoded phthalate catabolic pathway in Arthrobacter keyseri 12B. J Bacteriol 183:3689-703 (2001)
